MapMan bin: Protein modification > peptide maturation > mitochondrion > MPP mitochondrial signal peptidase heterodimer > alpha subunit
Species: Cyanidioschyzon merolae
Database: MapMan bin assignment (Mercator4 X4, Ensembl Plants 39)
Identifier: 18.14.2.2.1
Parent bin: Protein modification > peptide maturation > mitochondrion > MPP mitochondrial signal peptidase heterodimer

Genes assigned to this bin (1):
- CMK260C
